L-histidine biosynthesis in Kribbella caucasensis

Class: Amino-acid biosynthesis. Proteins placed by automatic annotation (unreviewed entries).

Sub-pathway: L-histidine from 5-phospho-alpha-D-ribose 1-diphosphate
Step 1 of 9: ATP phosphoribosyltransferase (EC 2.4.2.17). Genes: hisG (EV643_11454, A0A4R6K616)
  1-(5-phospho-beta-D-ribosyl)-ATP + diphosphate = 5-phospho-alpha-D-ribose 1-diphosphate + ATP [RHEA:18473]
Step 2 of 9: phosphoribosyl-ATP diphosphatase (EC 3.6.1.31). Genes: hisE (EV643_11455, A0A4R6K6A5)
  1-(5-phospho-beta-D-ribosyl)-ATP + H2O = 1-(5-phospho-beta-D-ribosyl)-5'-AMP + diphosphate + H(+) [RHEA:22828]
Step 3 of 9: phosphoribosyl-AMP cyclohydrolase (EC 3.5.4.19); phosphoribosyl-ATP diphosphatase (EC 3.6.1.31). Genes: hisI (EV643_105260, A0A4R6KGM7)
  1-(5-phospho-beta-D-ribosyl)-5'-AMP + H2O = 1-(5-phospho-beta-D-ribosyl)-5-[(5-phospho-beta-D-ribosylamino)methylideneamino]imidazole-4-carboxamide [RHEA:20049]
  1-(5-phospho-beta-D-ribosyl)-ATP + H2O = 1-(5-phospho-beta-D-ribosyl)-5'-AMP + diphosphate + H(+) [RHEA:22828]
Step 4 of 9: 1-(5-phosphoribosyl)-5-[(5-phosphoribosylamino)methylideneamino]imidazole-4-carboxamide isomerase (EC 5.3.1.16). Genes: hisA (EV643_105235, A0A4R6KLJ5)
  1-(5-phospho-beta-D-ribosyl)-5-[(5-phospho-beta-D-ribosylamino)methylideneamino]imidazole-4-carboxamide = 5-[(5-phospho-1-deoxy-D-ribulos-1-ylimino)methylamino]-1-(5-phospho-beta-D-ribosyl)imidazole-4-carboxamide [RHEA:15469]
Step 5 of 9: imidazole glycerol-phosphate synthase (EC 4.3.2.10). Genes: hisF (EV643_105240, A0A4R6KGL1)
  5-[(5-phospho-1-deoxy-D-ribulos-1-ylimino)methylamino]-1-(5-phospho-beta-D-ribosyl)imidazole-4-carboxamide + L-glutamine = D-erythro-1-(imidazol-4-yl)glycerol 3-phosphate + 5-amino-1-(5-phospho-beta-D-ribosyl)imidazole-4-carboxamide + L-glutamate + H(+) [RHEA:24793]
Step 5 of 9: imidazole glycerol-phosphate synthase (EC 4.3.2.10); glutaminase (EC 3.5.1.2). Genes: hisH (EV643_105104, A0A4R6KJZ8)
  5-[(5-phospho-1-deoxy-D-ribulos-1-ylimino)methylamino]-1-(5-phospho-beta-D-ribosyl)imidazole-4-carboxamide + L-glutamine = D-erythro-1-(imidazol-4-yl)glycerol 3-phosphate + 5-amino-1-(5-phospho-beta-D-ribosyl)imidazole-4-carboxamide + L-glutamate + H(+) [RHEA:24793]
  L-glutamine + H2O = L-glutamate + NH4(+) [RHEA:15889]
Step 6 of 9: imidazoleglycerol-phosphate dehydratase (EC 4.2.1.19). Genes: hisB (EV643_105103, A0A4R6KL79)
  D-erythro-1-(imidazol-4-yl)glycerol 3-phosphate = 3-(imidazol-4-yl)-2-oxopropyl phosphate + H2O [RHEA:11040]
Step 7 of 9: histidinol-phosphate transaminase (EC 2.6.1.9). Genes: hisC (EV643_105102, A0A4R6KGF2)
  L-histidinol phosphate + 2-oxoglutarate = 3-(imidazol-4-yl)-2-oxopropyl phosphate + L-glutamate [RHEA:23744]
Step 8 of 9: histidinol-phosphatase (EC 3.1.3.15). Genes: EV643_10290 (A0A4R6KLK8)
  L-histidinol phosphate + H2O = L-histidinol + phosphate [RHEA:14465]
Step 9 of 9: histidinol dehydrogenase (EC 1.1.1.23). Genes: hisD (EV643_105101, A0A4R6KGE1)
  L-histidinol + 2 NAD(+) + H2O = L-histidine + 2 NADH + 3 H(+) [RHEA:20641]
